Protein lipoylation via exogenous pathway in Clathrospora elynae

Class: Protein modification. Proteins placed by automatic annotation (unreviewed entries).

Other members. Genes: EJ02DRAFT_345734 (A0A6A5SRP5)
